Citrate cycle (TCA cycle) - Aerococcus mictus
KEGG pathway amit00020
Organism: Aerococcus mictus (Prokaryotes > Bacteria > Bacilli > Aerococcus)
Projected from a reference pathway through KEGG orthologs, so not all of it need apply to this organism.
Class: Metabolism > Carbohydrate metabolism

The citrate cycle (TCA cycle, Krebs cycle) is an important aerobic pathway for the final steps of the oxidation of carbohydrates and fatty acids. The cycle starts with acetyl-CoA, the activated form of acetate, derived from glycolysis and pyruvate oxidation for carbohydrates and from beta oxidation of fatty acids. The two-carbon acetyl group in acetyl-CoA is transferred to the four-carbon compound of oxaloacetate to form the six-carbon compound of citrate. In a series of reactions two carbons in citrate are oxidized to CO2 and the reaction pathway supplies NADH for use in the oxidative phosphorylation and other metabolic processes. The pathway also supplies important precursor metabolites including 2-oxoglutarate. At the end of the cycle the remaining four-carbon part is transformed back to oxaloacetate. According to the genome sequence data, many organisms seem to lack genes for the full cycle, but contain genes for specific segments.

Pyruvate oxidation, pyruvate => acetyl-CoA (module M00307, complete in this genome)
1) Pyruvate + Thiamin diphosphate => 2-(alpha-Hydroxyethyl)thiamine diphosphate. Pyruvate + Thiamin diphosphate <=> 2-(alpha-Hydroxyethyl)thiamine diphosphate + CO2 (R00014, EC 1.2.4.1). Catalysed by pyruvate dehydrogenase E1 component subunit alpha: pdhA (DBT49_0002545); pyruvate dehydrogenase E1 component subunit beta: DBT49_0002550.
2) 2-(alpha-Hydroxyethyl)thiamine diphosphate + Enzyme N6-(lipoyl)lysine <=> [Dihydrolipoyllysine-residue acetyltransferase] S-acetyldihydrolipoyllysine + Thiamin diphosphate (R03270, EC 1.2.4.1). Catalysed by pyruvate dehydrogenase E1 component subunit alpha: pdhA; pyruvate dehydrogenase E1 component subunit beta: DBT49_0002550.
3) [Dihydrolipoyllysine-residue acetyltransferase] S-acetyldihydrolipoyllysine <=> Acetyl-CoA + Enzyme N6-(dihydrolipoyl)lysine. Acetyl-CoA + Enzyme N6-(dihydrolipoyl)lysine <=> CoA + [Dihydrolipoyllysine-residue acetyltransferase] S-acetyldihydrolipoyllysine (R02569, EC 2.3.1.12). Catalysed by pyruvate dehydrogenase E2 component (dihydrolipoyllysine-residue acetyltransferase): DBT49_0002555, DBT49_0002940.
- Alternative to steps 1-3: Pyruvate => Acetyl-CoA. Pyruvate + CoA + NAD+ <=> Acetyl-CoA + CO2 + NADH + H+ (R00209, EC 1.2.1.104). Catalysed by pyruvate dehydrogenase E1 component subunit alpha: pdhA; pyruvate dehydrogenase E1 component subunit beta: DBT49_0002550; dihydrolipoyl dehydrogenase: lpdA (DBT49_0002560), DBT49_0002925, lpdA (DBT49_0009695); pyruvate dehydrogenase E2 component (dihydrolipoyllysine-residue acetyltransferase): DBT49_0002555, DBT49_0002940.
4) Enzyme N6-(dihydrolipoyl)lysine <=> Enzyme N6-(lipoyl)lysine. Enzyme N6-(dihydrolipoyl)lysine + NAD+ <=> Enzyme N6-(lipoyl)lysine + NADH + H+ (R07618, EC 1.8.1.4). Catalysed by dihydrolipoyl dehydrogenase: lpdA, DBT49_0002925.

Further reactions
- Pyruvate => Oxaloacetate. ATP + Pyruvate + HCO3- <=> ADP + Orthophosphate + Oxaloacetate (R00344, EC 6.4.1.1). Catalysed by pyruvate carboxylase: DBT49_0002615.

Compounds on the reference map, across all species
Pyruvate; Acetyl-CoA; 2-Oxoglutarate; Oxaloacetate; Succinate; Thiamin diphosphate; Phosphoenolpyruvate; Succinyl-CoA; Fumarate; (S)-Malate; Citrate; Isocitrate; cis-Aconitate; 2-(alpha-Hydroxyethyl)thiamine diphosphate; Oxalosuccinate; 3-Carboxy-1-hydroxypropyl-ThPP; Enzyme N6-(lipoyl)lysine; Enzyme N6-(dihydrolipoyl)lysine; [Dihydrolipoyllysine-residue succinyltransferase] S-succinyldihydrolipoyllysine; [Dihydrolipoyllysine-residue acetyltransferase] S-acetyldihydrolipoyllysine

Modules complete in this genome
- Pyruvate oxidation, pyruvate => acetyl-CoA (M00307)

Related pathways
- Glycolysis / Gluconeogenesis; Ascorbate and aldarate metabolism; Fatty acid biosynthesis; Fatty acid degradation; Oxidative phosphorylation; Arginine biosynthesis; Alanine, aspartate and glutamate metabolism; Valine, leucine and isoleucine degradation; D-Amino acid metabolism; Glyoxylate and dicarboxylate metabolism
